Organism: Amedibacterium intestinale. Proteins placed by automatic annotation (unreviewed entries).

Member: glucosamine-1-phosphate N-acetyltransferase (EC 2.3.1.157); UDP-N-acetylglucosamine diphosphorylase (EC 2.7.7.23). Genes: glmU (Aargi30884_22290, A0A6N4TJE9)
  alpha-D-glucosamine 1-phosphate + acetyl-CoA = N-acetyl-alpha-D-glucosamine 1-phosphate + CoA + H(+) [RHEA:13725]
  N-acetyl-alpha-D-glucosamine 1-phosphate + UTP + H(+) = UDP-N-acetyl-alpha-D-glucosamine + diphosphate [RHEA:13509]

Pathway: LPS lipid A biosynthesis (bacterial outer membrane biogenesis) in Amedibacterium intestinale.
